Organism: Triticum turgidum
Source: MapMan bin assignment (PLAZA 5.0)

Genes assigned to this bin (3):
- TRITD2Bv1G249970
- TRITD2Bv1G146780
- TRITD2Av1G178440

MapMan bin: Cell wall organisation > cutin and suberin > cuticular lipid formation > fatty acyl in-chain hydroxylase
Identifier: 21.9.1.2
Parent bin: Cell wall organisation > cutin and suberin > cuticular lipid formation
